5-phospho-alpha-D-ribose 1-diphosphate biosynthesis in Asanoa hainanensis

Class: Metabolic intermediate biosynthesis. Proteins placed by automatic annotation (unreviewed entries).

Sub-pathway: 5-phospho-alpha-D-ribose 1-diphosphate from D-ribose 5-phosphate (route I)
Step 1 of 1: ribose-phosphate diphosphokinase (EC 2.7.6.1). Genes: prs (SAMN05421812_103675, A0A239KPZ9)
  D-ribose 5-phosphate + ATP = 5-phospho-alpha-D-ribose 1-diphosphate + AMP + H(+) [RHEA:15609]
